A KEGG organism pathway
Organism: Trachemys scripta elegans (red-eared slider) (Eukaryotes > Animals > Reptiles > Testudines)
The steps and any description are KEGG's general ones. This genome's genes are matched to them by orthology.

## Interactions and regulation (reference wiring, genes placed by orthology)
* Key: -> activation, -| inhibition, => induced expression, =| repressed expression, --- binding, -+- dissociation, ..> indirect effect, -/- lost interaction, ... state change.
* NRCAM --- NRCAM
* NRCAM -> the complex of NRP2 + PLXNA4/PLXNA2/PLXNA1; ANK2/ANK3; EZR; KCNQ2/KCNQ3
* ANK2/ANK3 --- SPTBN1 group (SPTBN1, SPTBN5, SPTBN4, SPTAN1, SPTBN2)
* EZR --- ACTL8 group (ACTL8, ACTBL2, ACTB, ACTG1, 117883668 [ACTB_G1], 117884503 [ACTB_G1])
* 117869493 [F11R]/117869494 [F11R] --- 117869493 [F11R]/117869494 [F11R]
* 117869493 [F11R]/117869494 [F11R] -> AFDN; RAPGEF6/RAPGEF2; the complex of PARD3 + PARD6G/PARD6B/PARD6A + PRKCI; TJP1/TJP2
* RAPGEF6/RAPGEF2 -> RAP1A/RAP1B
* AFDN -> RAP1A/RAP1B
* NFASC --- NRCAM
* CNTN1/CNTN2 --- NRCAM
* GLDN --- NRCAM
* NTN3/NTN1/NTN5 --- DCC
* DCC -> PTK2; PAK1; PLCG1/PLCG2/117873861 [PLCG1]
* PTK2 -> FGR/FYN/SRC
* FGR/FYN/SRC -> RHOA/117888631 [RHOA]
* PLCG1/PLCG2/117873861 [PLCG1] -> D-myo-Inositol 1,4,5-trisphosphate
* PAK1 -> CDC42; RAC1
* NTN3/NTN1/NTN5 --- the complex of UNC5D group (UNC5D, UNC5C, UNC5B, UNC5A) + DCC
* the complex of UNC5D group + DCC -> PTPN11/117867923 [PTPN11]
* SRC -> the complex of UNC5D group + DCC (phosphorylation)
* PTK2 -> the complex of UNC5D group + DCC (phosphorylation)
* ITGA5/ITGB3 --- 117869493 [F11R]/117869494 [F11R]
* ITGB2 --- 117869493 [F11R]/117869494 [F11R]
* JAM2/JAM3 --- JAM2
* JAM2 -> the complex of PARD3 + PARD6G/PARD6B/PARD6A + PRKCI; TJP1/TJP2
* ITGA4/ITGB1 --- JAM2
* JAM2/JAM3 --- JAM3
* JAM3 -> the complex of PARD3 + PARD6G/PARD6B/PARD6A + PRKCI; TJP1/TJP2
* CXADR --- JAM3
* ITGB2/117876238 [ITGAM] --- JAM3
* GLDN --- NFASC
* NFASC -> ANK2/ANK3; EZR; SCN8A
* MAP2 --- TUBB6 group (TUBB6, TUBB1, TUBB3, TUBB4A, TUBB4B, 117873158 [TUBB])
* SLIT1/SLIT2 --- ROBO1/ROBO2
* ROBO1/ROBO2 -> SRGAP2/SRGAP1/SRGAP3; ABL1
* ROBO1/ROBO2 -| AKT3/AKT1/AKT2
* ABL1 -| CTNNB1 (phosphorylation)
* CTNNB1 --- CDH2
* SRGAP2/SRGAP1/SRGAP3 -| CDC42; RHOA/117888631 [RHOA]
* AKT3/AKT1/AKT2 -| GSK3B (phosphorylation)
* GSK3B -| CTNNB1 (phosphorylation)
* ROBO3 -> ROBO1/ROBO2
* ITGB2 --- JAM3
* ITGA5/ITGB3 --- JAM3
* IGSF5 --- IGSF5
* IGSF5 -> MAGI1
* JAML/JAM3 --- CXADR
* CXADR -> TJP1; MPDZ; MAGI1; RAPGEF6
* MAGI1 -> RAP1A/RAP1B
* RAPGEF6 -> RAP1A/RAP1B
* CXADR --- CXADR
* NRCAM --- NFASC
* the complex of CNTNAP1 + CNTN1 --- NFASC
* SLIT2 --- ROBO2
* ROBO2 -> SRGAP2/SRGAP1/SRGAP3
* SRGAP2/SRGAP1/SRGAP3 -| the complex of MYH9/MYH11/MYH10 + MYL12B group (MYL12B, MYL9, 117888991 [MYL6], 117889044 [MYL6])
* the complex of WASL + PAK4 group (PAK4, PAK6, PAK1, PAK2, PAK3, PAK5) -> ACTL8 group
* ESAM --- ESAM
* ESAM -> MAGI1
* CLMP --- CLMP
* CLMP -> TJP1
* JAML --- JAML
* CXADR --- JAML
* CNTN1 --- CNTN1
* CNTN1 -> EPB41L3/EPB41L2/EPB41L1; FGR/FYN
* EPB41L3/EPB41L2/EPB41L1 --- SPTAN1/SPTBN2
* NFASC --- CNTN1
* NRCAM --- CNTN1
* PTPRZ1 --- CNTN1
* CNTN2 --- CNTN2
* CNTN2 -> EPB41L3/EPB41L2/EPB41L1; KCNA2 group (KCNA2, KCNA4, 117884482 [KCNA1], 117884496 [KCNA6]); LYN
* CNTNAP1 -> CNTN1
* SLIT2 --- the complex of ROBO1 + ROBO4
* the complex of ROBO1 + ROBO4 -> UNC5D group; CDC42; PXN; GIT1
* UNC5D group -| KDR
* GIT1 -| ARF6/117888886 [ARF6]
* ARF6/117888886 [ARF6] -> RAC1
* PXN -| ARF6/117888886 [ARF6]
* CDC42 -> BAIAP2/117888761 [BAIAP2]
* BAIAP2/117888761 [BAIAP2] -> ACTL8 group (indirect effect)
* ITGA4/ITGB1 --- JAML
* PTPRD/PTPRF/PTPRS --- PTPRD/PTPRF/PTPRS
* PTPRD/PTPRF/PTPRS -> PPFIA4/PPFIA1/PPFIA2; the complex of CASKIN1/CASKIN2 + CASK; TRIO
* PPFIA4/PPFIA1/PPFIA2 -> ERC1; RIMS1; GIT1; GRIP1/GRIP2
* TRIO -> RHOA/117888631 [RHOA]; RAC1
* LRFN5/117888774 [LRFN5] --- PTPRD/PTPRF/PTPRS
* LRRC4B --- PTPRD/PTPRF/PTPRS
* LRRC4C --- PTPRF
* NCAM1/NCAM2 --- CNTN2
* NRCAM --- CNTN2
* APP --- CNTN2
* PTPRZ1 --- CNTN2
* CNTNAP2 -> CNTN2
* NPHS1 --- NPHS1; KIRREL3/KIRREL1/KIRREL2
* KIRREL3/KIRREL1/KIRREL2 -> CD2AP; TJP1; NCK2; the complex of PARD3 + PARD6G/PARD6B/PARD6A + PRKCI; CASK
* NCK2 -> WASL (indirect effect)
* WASL -> ARPC5 group (ARPC5, ARPC5L, ARPC4, ARPC3, ARPC1A, ARPC1B, ACTR3B, ACTR3, ACTR2, ARPC2, 117880761 [ACTR2]) (indirect effect)
* ARPC5 group -> ACTL8 group
* TJP1 -> MAGI1/MAGI2 (indirect effect)
* MAGI1/MAGI2 -> ACTL8 group
* CD2AP -> NPHS2 (indirect effect)
* NPHS2 -> TRPC6; ACTL8 group
* NPHS1 -> CD2AP; TJP1; NCK2; the complex of PARD3 + PARD6G/PARD6B/PARD6A + PRKCI
* KIRREL3/KIRREL1/KIRREL2 --- NPHS1; KIRREL3/KIRREL1/KIRREL2
* NTRK3 --- PTPRS
* PTPRS -> CTNNB1 (dephosphorylation)
* LRRTM4 --- PTPRS
* SLITRK1 group (SLITRK1, SLITRK5, SLITRK6, SLITRK2) --- PTPRS
* IL1RAPL1/IL1RAPL2 --- PTPRD
* PTPRD -> MTSS1
* IL1RAP --- PTPRD
* NLGN2 group (NLGN2, NLGN4X, NLGN3, NLGN1) --- PTPRD
* MPZ --- MPZ
* MPZ -> 117873610 [PMP2]; PMP22; MBP
* RHOA/RAC1/117888631 [RHOA] -> PTK2; PXN; MYLK4 group (MYLK4, MYLK, MYLK2, MYLK3, 117869384 [MYLK]) (indirect effect)
* RHOA/RAC1/117888631 [RHOA] -> MSN/RDX/EZR; ACTN1/ACTN4
* ACTN1/ACTN4 --- ACTL8 group
* MSN/RDX/EZR --- ACTL8 group
* PRKCA/PRKCB/PRKCG -> MAPK13 group (MAPK13, MAPK14, MAPK12, MAPK11); MAPK10/MAPK8/MAPK9; MAPK1 (indirect effect)
* SLITRK1/SLITRK3/SLITRK2 --- PTPRD
* NECTIN3 group (NECTIN3, NECTIN1, NECTIN2, NECTIN4, 117868550 [NECTIN3]) --- NECTIN1/NECTIN2
* NECTIN1/NECTIN2 -> AFDN
* AFDN -> LMO7; SSX2IP; ACTN1/ACTN4; SORBS1; VCL; CDC42
* SSX2IP -> ACTL8 group
* LMO7 -> ACTL8 group
* ACTN1/ACTN4 -> ACTL8 group
* CDC42 -> IQGAP1 (indirect effect)
* RAP1A/RAP1B -> IQGAP1 (indirect effect)
* SORBS1 -> ACTL8 group
* VCL -> ACTL8 group
* CD96 --- NECTIN1/NECTIN2
* GD1b/D-Galactosyl-N-acetyl-D-galactosaminyl-(N-acetylneuraminyl)-D-galactosyl-D-glucosylceramide/N-Acetylneuraminyl-D-galactosyl-N-acetyl-D-galactosaminyl-(N-acetylneuraminyl)-D-galactosyl-D-glucosylceramide --- MAG
* MAG -> TUBB6 group; DYNLL2/DYNLL1
* 117869597 [SLAMF1] --- 117869597 [SLAMF1]
* 117869597 [SLAMF1] -> SH2D1A; SH2D1B; PTPN6/PTPN11/117867923 [PTPN11]; INPP5D; CSK
* SH2D1A -> FGR/FYN/LCK
* FGR/FYN/LCK -> PRKCQ; INPP5D (phosphorylation)
* INPP5D -> DOK1/DOK2 (indirect effect)
* DOK1/DOK2 -> RASA1 (indirect effect)
* SH2D1B -> FGR/FYN
* FGR/FYN -> PLCG1/PLCG2/117873861 [PLCG1] (phosphorylation)
* PLCG1/PLCG2/117873861 [PLCG1] -> Calcium cation (indirect effect)
* PLCG1/PLCG2/117873861 [PLCG1] -> MAPK1 (indirect effect)
* 117869783 [CD244]/117869913 [CD244] --- 117869596 [CD48]
* 117869596 [CD48] -> SH2D1A; SH2D1B; PTPN6/PTPN11/117867923 [PTPN11]; INPP5D; CSK
* NECTIN3 group --- NECTIN3/117868550 [NECTIN3]
* NECTIN3/117868550 [NECTIN3] -> AFDN
* TIGIT --- NECTIN3/117868550 [NECTIN3]
* NECTIN1/NECTIN2/NECTIN4 --- NECTIN4
* NECTIN4 -> AFDN
* CADM1 group (CADM1, CADM2, CADM3, NECTIN1, NECTIN2) --- CADM3
* CADM3 -> CASK; MPP3/PALS2; EPB41L3/EPB41L2/EPB41L1
* MPP3/PALS2 -> ACTL8 group (indirect effect)
* CASK -> ACTL8 group (indirect effect)
* EPB41L3/EPB41L2/EPB41L1 -> ACTL8 group (indirect effect)
* CADM2 group (CADM1, CADM2, NECTIN3, CADM3, 117868550 [NECTIN3]) --- CADM1
* CADM1 -> CASK; MPP3/PALS2; EPB41L3/EPB41L2/EPB41L1
* CD2/117889059 [CD2] --- 117869596 [CD48]
* 117869522 [LY9] --- 117869522 [LY9]
* 117869522 [LY9] -> SH2D1A; SH2D1B; PTPN6/PTPN11/117867923 [PTPN11]; INPP5D; CSK
* 117869596 [CD48] --- 117869783 [CD244]/117869913 [CD244]
* 117869783 [CD244]/117869913 [CD244] -> SH2D1A; SH2D1B; PTPN6/PTPN11/117867923 [PTPN11]; INPP5D; CSK
* 117869490 [CD84] group (117869490 [CD84], 117869519 [CD84], 117869595 [CD84], 117869625 [CD84]) --- 117869490 [CD84] group
* 117869490 [CD84] group -> SH2D1A; SH2D1B; PTPN6/PTPN11/117867923 [PTPN11]; INPP5D; CSK
* CRTAM --- CADM1
* CD226 -> the complex of ITGB2 + FGR/FYN; GRB2
* GRB2 -> LCP2
* GRB2 -> PIK3R2 group (PIK3R2, PIK3R1, PIK3CD, PIK3CA, PIK3CB, 117881251 [PIK3R1_2_3]) (indirect effect)
* PIK3R2 group -> AKT3/AKT1/AKT2 (indirect effect)
* AKT3/AKT1/AKT2 -| FOXO1 (phosphorylation)
* LCP2 -> VAV2/VAV3/VAV1 (indirect effect)
* VAV2/VAV3/VAV1 -> PLCG1/PLCG2/117873861 [PLCG1] (indirect effect)
* CD80 --- CD28
* CD28 -> PIK3R2 group; GRB2
* PIK3R2 group -> PDPK1 (indirect effect)
* PDPK1 -> AKT3/AKT1/AKT2 (indirect effect)
* NECTIN3/117868550 [NECTIN3] --- TIGIT
* TIGIT -> GRB2
* GRB2 -> INPP5D
* INPP5D -| MAP2K1/MAP2K2; PIK3R2 group; TRAF6 (indirect effect)
* NECTIN1/NECTIN2 --- CD96
* CD96 -> GRB2

## Genes
* 117869384: myosin light chain kinase, smooth muscle-like isoform X1 [K00907; EC 2.7.11.18]
* MYLK4 (117873146): myosin light chain kinase family member 4 isoform X1 [K00907; EC 2.7.11.18]
* MYLK (117885275): myosin light chain kinase, smooth muscle [K00907; EC 2.7.11.18]
* MYLK2 (117886013): myosin light chain kinase 2, skeletal/cardiac muscle [K00907; EC 2.7.11.18]
* MYLK3 (117886754): myosin light chain kinase 3 [K00907; EC 2.7.11.18]
* PIK3CD (117867910): phosphatidylinositol 4,5-bisphosphate 3-kinase catalytic subunit delta isoform isoform X1 [K00922; EC 2.7.1.153]
* PIK3CA (117882413): phosphatidylinositol 4,5-bisphosphate 3-kinase catalytic subunit alpha isoform [K00922; EC 2.7.1.153]
* PIK3CB (117882483): phosphatidylinositol 4,5-bisphosphate 3-kinase catalytic subunit beta isoform isoform X1 [K00922; EC 2.7.1.153]
* 117873861: 1-phosphatidylinositol 4,5-bisphosphate phosphodiesterase gamma-1-like [K01116; EC 3.1.4.11]
* PLCG1 (117885831): 1-phosphatidylinositol 4,5-bisphosphate phosphodiesterase gamma-1 isoform X1 [K01116; EC 3.1.4.11]
* CTNNB1 (117872496): catenin beta 1 [K02105]
* PIK3R2 (117868848): phosphatidylinositol 3-kinase regulatory subunit beta isoform X1 [K02649]
* PIK3R1 (117879552): phosphatidylinositol 3-kinase regulatory subunit alpha isoform X1 [K02649]
* 117881251: phosphatidylinositol 3-kinase regulatory subunit gamma isoform X1 [K02649]
* PRKCA (117887796): protein kinase C alpha type isoform X1 [K02677; EC 2.7.11.13]
* GSK3B (117886617): glycogen synthase kinase-3 beta isoform X1 [K03083; EC 2.7.11.26]
* INPP5D (117883102): phosphatidylinositol 3,4,5-trisphosphate 5-phosphatase 1 isoform X1 [K03084; EC 3.1.3.86]
* TRAF6 (117877000): TNF receptor-associated factor 6 isoform X1 [K03175; EC 2.3.2.27]
* FGA (117878595): fibrinogen alpha chain [K03903]
* FGB (117878594): fibrinogen beta chain [K03904]
* FGG (117878177): fibrinogen gamma chain [K03905]
* PARD3 (117872071): partitioning defective protein 3 [K04237]
* RASA1 (117879624): ras GTPase-activating protein 1 [K04352]
* RAP1A (117877457): ras-related protein Rap-1A [K04353]
* FGFR1 (117873025): fibroblast growth factor receptor 1 isoform X1 [K04362; EC 2.7.10.1]
* GRB2 (117887352): growth factor receptor-bound protein 2 [K04364]
* MAP2K1 (117883780): dual specificity mitogen-activated protein kinase kinase 1 isoform X1 [K04368; EC 2.7.12.2]
* MAP2K2 (117868754): dual specificity mitogen-activated protein kinase kinase 2 [K04369; EC 2.7.12.2]
* MAPK1 (117887996): mitogen-activated protein kinase 1 [K04371; EC 2.7.11.24]
* RAC1 (117883776): ras-related C3 botulinum toxin substrate 1 [K04392]
* CDC42 (117867802): cell division control protein 42 homolog isoform X1 [K04393]
* PAK1 (117871281): serine/threonine-protein kinase PAK 1 [K04409; EC 2.7.11.1]
* PAK2 (117882800): serine/threonine-protein kinase PAK 2 [K04410; EC 2.7.11.1]
* MAPK10 (117877876): mitogen-activated protein kinase 10 isoform X1 [K04440; EC 2.7.11.24]
* MAPK8 (117879770): mitogen-activated protein kinase 8 isoform X1 [K04440; EC 2.7.11.24]
* MAPK9 (117882136): mitogen-activated protein kinase 9 isoform X1 [K04440; EC 2.7.11.24]
* MAPK13 (117875889): mitogen-activated protein kinase 13 [K04441; EC 2.7.11.24]
* MAPK14 (117875891): mitogen-activated protein kinase 14 isoform X1 [K04441; EC 2.7.11.24]
* MAPK12 (117876012): mitogen-activated protein kinase 12 isoform X1 [K04441; EC 2.7.11.24]
* MAPK11 (117876024): mitogen-activated protein kinase 11 isoform X1 [K04441; EC 2.7.11.24]
* AKT3 (117874665): RAC-gamma serine/threonine-protein kinase isoform X1 [K04456; EC 2.7.11.1]
* AKT1 (117876213): RAC-alpha serine/threonine-protein kinase [K04456; EC 2.7.11.1]
* AKT2 (117888624): RAC-beta serine/threonine-protein kinase [K04456; EC 2.7.11.1]
* RHOA (117880295): transforming protein RhoA [K04513]
* 117888631: transforming protein RhoA-like [K04513]
* APP (117889196): amyloid-beta precursor protein isoform X1 [K04520]
* IL1RAP (117882923): interleukin-1 receptor accessory protein isoform X1 [K04723]
* SCN8A (117888584): voltage-gated sodium channel type VIII alpha [K04840]
* 117884482: potassium voltage-gated channel Shaker-related subfamily A member 1 [K04874]
* KCNA2 (117875930): potassium voltage-gated channel Shaker-related subfamily A member 2 [K04875]
* KCNA4 (117877279): potassium voltage-gated channel Shaker-related subfamily A member 4 [K04877]
* 117884496: potassium voltage-gated channel Shaker-related subfamily A member 6 [K04879]
* KCNQ2 (117885791): potassium voltage-gated channel KQT-like subfamily member 2 [K04927]
* KCNQ3 (117873824): potassium voltage-gated channel KQT-like subfamily member 3 [K04928]
* TRPC6 (117871185): transient receptor potential cation channel subfamily C member 6 [K04969]
* KDR (117877988): vascular endothelial growth factor receptor 2 isoform X1 [K05098; EC 2.7.10.1]
* NTRK3 (117883981): NT-3 growth factor receptor isoform X1 [K05101; EC 2.7.10.1]
* IL1RAPL1 (117868702): interleukin-1 receptor accessory protein-like 1 [K05170]
* IL1RAPL2 (117883323): X-linked interleukin-1 receptor accessory protein-like 2 [K05170]
* CD80 (117888522): T-lymphocyte activation antigen CD80 [K05412]
* BAIAP2 (117887237): brain-specific angiogenesis inhibitor 1-associated protein 2 isoform X1 [K05627]
* 117888761: LOW QUALITY PROTEIN: brain-specific angiogenesis inhibitor 1-associated protein 2-like [K05627]
* MAGI2 (117874962): atrophin-1 interacting protein 1 [K05629]
* MAGI1 (117880603): atrophin-1 interacting protein 3 (BAI1-associated protein 1) [K05631]
* ACTL8 (117867995): actin-like protein 8 [K05692]
* ACTBL2 (117879462): LOW QUALITY PROTEIN: beta-actin-like protein 2 [K05692]
* 117883668: actin, cytoplasmic type 5-like [K05692]
* ACTB (117883704): actin, cytoplasmic 1 [K05692]
* 117884503: actin, cytoplasmic type 5 [K05692]
* ACTG1 (117887319): actin, cytoplasmic 2 [K05692]
* PTPRF (117881478): receptor-type tyrosine-protein phosphatase F isoform X1 [K05695; EC 3.1.3.48]
* PTPN6 (117885696): LOW QUALITY PROTEIN: tyrosine-protein phosphatase non-receptor type 6 [K05697; EC 3.1.3.48]
* ACTN1 (117876144): alpha-actinin-1 [K05699]
* ACTN4 (117888413): alpha-actinin-4 isoform X1 [K05699]
* VCL (117880962): vinculin isoform X1 [K05700]
* TJP1 (117884235): tight junction protein 1 [K05701]
* AFDN (117874760): afadin [K05702]
* FGR (117868275): tyrosine-protein kinase Fgr isoform X1 [K05703; EC 2.7.10.2]
* FYN (117875019): tyrosine-protein kinase Fyn isoform X1 [K05703; EC 2.7.10.2]
* SRC (117885642): proto-oncogene tyrosine-protein kinase Src isoform X1 [K05704; EC 2.7.10.2]
* ITGB1 (117872076): integrin beta-1 isoform X1 [K05719]
* PTK2 (117873845): focal adhesion kinase 1 isoform X1 [K05725; EC 2.7.10.2]
* CSK (117884165): tyrosine-protein kinase CSK isoform X1 [K05728; EC 2.7.10.4]
* VAV2 (117867195): guanine nucleotide exchange factor VAV2 [K05730]
* VAV3 (117881456): guanine nucleotide exchange factor VAV3 isoform X1 [K05730]
* VAV1 (117889021): proto-oncogene vav [K05730]
* PAK3 (117882429): serine/threonine-protein kinase PAK 3 isoform X1 [K05733; EC 2.7.11.1]
* PAK4 (117888558): serine/threonine-protein kinase PAK 4 isoform X1 [K05734; EC 2.7.11.1]
* PAK6 (117876713): serine/threonine-protein kinase PAK 6 isoform X1 [K05735; EC 2.7.11.1]
* PAK5 (117874221): serine/threonine-protein kinase PAK 5 isoform X1 [K05736; EC 2.7.11.1]
* GIT1 (117867442): ARF GTPase-activating protein GIT1 isoform X1 [K05737]
* ARPC5 (117881876): actin-related protein 2/3 complex subunit 5 [K05754]
* ARPC5L (117889376): actin-related protein 2/3 complex subunit 5-like protein [K05754]
* ARPC4 (117879959): actin-related protein 2/3 complex subunit 4 [K05755]
* ARPC3 (117888311): actin-related protein 2/3 complex subunit 3 [K05756]
* ARPC1A (117884422): actin-related protein 2/3 complex subunit 1A [K05757]
* ARPC1B (117884423): actin-related protein 2/3 complex subunit 1B [K05757]
* ARPC2 (117884830): actin-related protein 2/3 complex subunit 2 [K05758]
* PXN (117888235): LOW QUALITY PROTEIN: paxillin [K05760]
* RDX (117871140): radixin isoform X1 [K05762]
* MSN (117882591): moesin [K05763]
* LYN (117873498): tyrosine-protein kinase Lyn isoform X1 [K05854; EC 2.7.10.2]
* LCK (117868367): tyrosine-protein kinase Lck [K05856; EC 2.7.10.2]
* PLCG2 (117886777): 1-phosphatidylinositol 4,5-bisphosphate phosphodiesterase gamma-2 [K05859; EC 3.1.4.11]
* PRKCI (117882756): protein kinase C iota type [K06069; EC 2.7.11.13]
* NECTIN1 (117868589): nectin-1 isoform X1 [K06081]
* NECTIN2 (117888697): nectin-2 isoform X1 [K06081]
* LMO7 (117870885): F-box protein 20 [K06084]
* SSX2IP (117882036): synovial sarcoma, X breakpoint 2 interacting protein [K06085]
* SORBS1 (117881028): sorbin and SH3 domain containing protein 1 [K06086]
* 117869493: junctional adhesion molecule A-like isoform X1 [K06089]
* 117869494: junctional adhesion molecule A-like isoform X1 [K06089]
* PARD6G (117873272): partitioning defective protein 6 [K06093]
* PARD6B (117886261): partitioning defective protein 6 [K06093]
* PARD6A (117886856): partitioning defective protein 6 [K06093]
* MPDZ (117878735): multiple PDZ domain protein [K06095]
* TJP2 (117878832): tight junction protein 2 [K06098]
* CASK (117868273): peripheral plasma membrane protein CASK isoform X1 [K06103; EC 2.7.11.1]
* SPTAN1 (117889412): spectrin alpha, non-erythrocytic (fodrin) [K06114]
* SPTBN1 (117874351): spectrin beta, non-erythrocytic 1/4/5 [K06115]
* SPTBN5 (117876991): spectrin beta, non-erythrocytic 1/4/5 [K06115]
* SPTBN4 (117888622): spectrin beta, non-erythrocytic 1/4/5 [K06115]
* PDPK1 (117883619): 3-phosphoinositide-dependent protein kinase 1 isoform X1 [K06276; EC 2.7.11.1]
* CD2 (117888456): T-cell surface antigen CD2 [K06449]
* 117889059: T-cell surface antigen CD2-like isoform X1 [K06449]
* 117876238: LOW QUALITY PROTEIN: integrin alpha-D-like [K06461]
* ITGB2 (117884829): integrin beta-2 isoform X1 [K06464]
* CD28 (117885244): T-cell-specific surface glycoprotein CD28 [K06470]
* 117869596: CD48 antigen-like [K06479]
* ITGA4 (117884870): LOW QUALITY PROTEIN: integrin alpha-4 [K06483]
* ITGA5 (117888563): integrin alpha-5 isoform X1 [K06484]
* NCAM1 (117868516): neural cell adhesion molecule 1 isoform X1 [K06491]
* NCAM2 (117889045): neural cell adhesion molecule 2 isoform X1 [K06491]
* ITGB3 (117869313): integrin beta-3 [K06493]
* 117869490: SLAM family member 9-like [K06511]
* 117869519: SLAM family member 5-like [K06511]
* 117869595: SLAM family member 5-like [K06511]
* 117869625: SLAM family member 9-like [K06511]
* CD96 (117887964): LOW QUALITY PROTEIN: T-cell surface protein tactile [K06517]
* 117869597: signaling lymphocytic activation molecule-like [K06536]
* 117888586: hepatic lectin-like [K06563]
* CD226 (117873311): CD226 antigen isoform X1 [K06567]
* 117869522: T-lymphocyte surface antigen Ly-9-like [K06570]
* 117869783: natural killer cell receptor 2B4-like isoform X1 [K06582]
* 117869913: natural killer cell receptor 2B4-like [K06582]
* 117868550: LOW QUALITY PROTEIN: nectin-3-like [K06592]
* NECTIN3 (117887958): nectin-3 isoform X1 [K06592]
* NECTIN4 (117869912): poliovirus receptor-related 4 [K06593]
* ABL1 (117889431): tyrosine-protein kinase ABL1 isoform X1 [K06619; EC 2.7.10.2]
* NRP1 (117872073): neuropilin-1 isoform X1 [K06724]
* JAM2 (117889119): junctional adhesion molecule B isoform X1 [K06735]
* CDH2 (117873438): cadherin-2 isoform X1 [K06736]
* ROBO1 (117888713): roundabout, axon guidance receptor 1 [K06753]
* ROBO2 (117888738): roundabout, axon guidance receptor 2 [K06754]
* ROBO3 (117868694): roundabout, axon guidance receptor 3 [K06755]
* NRCAM (117876914): neuronal cell adhesion molecule [K06756]
* NFASC (117875794): neurofascin [K06757]
* CNTN1 (117876918): contactin 1 [K06759]
* CNTN2 (117875793): contactin 2 [K06760]
* DCC (117879303): deleted in colorectal carcinoma [K06765]
* MPZ (117869767): myelin protein zero [K06770]
* MAG (117869647): myelin associated glycoprotein [K06771]
* PTPRD (117878899): receptor-type tyrosine-protein phosphatase delta isoform X1 [K06777; EC 3.1.3.48]
* PTPRS (117868912): receptor-type tyrosine-protein phosphatase S isoform X1 [K06778; EC 3.1.3.48]
* CADM3 (117869484): cell adhesion molecule 3 [K06780]
* CADM1 (117868674): cell adhesion molecule 1 [K06781]
* CADM2 (117888667): cell adhesion molecule 2 [K06782]
* ROBO4 (117868606): roundabout, axon guidance receptor 4 [K06784]
* JAM3 (117868554): junctional adhesion molecule 3 [K06785]
* IGSF5 (117867774): junctional adhesion molecule 4 [K06786]
* ESAM (117868557): endothelial cell adhesion molecule [K06787]
* CXADR (117888972): coxsackievirus and adenovirus receptor [K06788]
* CLMP (117868587): adipocyte-specific adhesion molecule [K06789]
* NRP2 (117885132): neuropilin-2 isoform X1 [K06819]
* PLXNA4 (117874311): plexin A [K06820]
* PLXNA2 (117877440): plexin A [K06820]
* PLXNA1 (117880758): plexin A [K06820]
* SLIT1 (117880805): slit 1 [K06838]
* SLIT2 (117877761): slit 2 [K06839]
* NTN3 (117884227): netrin 1 [K06843]
* NTN1 (117887272): netrin 1 [K06843]
* NTN5 (117887451): netrin 1 [K06843]
* FOXO1 (117871011): forkhead box protein O1 [K07201]
* 117867923: tyrosine-protein phosphatase non-receptor type 11-like isoform X1 [K07293; EC 3.1.3.48]
* PTPN11 (117887968): tyrosine-protein phosphatase non-receptor type 11 isoform X1 [K07293; EC 3.1.3.48]
* LCP2 (117881960): lymphocyte cytosolic protein 2 [K07361]
* 117873158: tubulin beta [K07375]
* TUBB6 (117873337): tubulin beta [K07375]
* TUBB1 (117886196): tubulin beta [K07375]
* TUBB3 (117886738): tubulin beta [K07375]
* TUBB4A (117888711): tubulin beta [K07375]
* TUBB4B (117889525): tubulin beta [K07375]
* NLGN2 (117869724): neuroligin-2 [K07378]
* NLGN4X (117870313): neuroligin-4, X-linked isoform X1 [K07378]
* NLGN3 (117882421): neuroligin-3 isoform X1 [K07378]
* NLGN1 (117882547): neuroligin-1 isoform X1 [K07378]
* CNTNAP1 (117869135): contactin associated protein 1 [K07379]
* CNTNAP2 (117872626): contactin associated protein-like 2 [K07380]
* UNC5D (117872999): netrin receptor unc-5 [K07521]
* UNC5C (117878577): netrin receptor unc-5 [K07521]
* UNC5B (117880178): netrin receptor unc-5 [K07521]
* UNC5A (117882037): netrin receptor unc-5 [K07521]
* LRRC4C (117876992): netrin-G1 ligand [K07523]
* SRGAP2 (117875770): SLIT-ROBO Rho GTPase-activating protein 2 isoform X1 [K07526]
* SRGAP1 (117877404): SLIT-ROBO Rho GTPase-activating protein 1 isoform X1 [K07526]
* SRGAP3 (117879869): SLIT-ROBO Rho GTPase-activating protein 3 isoform X1 [K07526]
* RAP1B (117877671): ras-related protein Rap-1b [K07836]
* ARF6 (117876672): ADP-ribosylation factor 6 [K07941]
* 117888886: ADP-ribosylation factor 6-like [K07941]
* SH2D1B (117887930): SH2 domain-containing protein 1B [K07989]
* SH2D1A (117883401): SH2 domain-containing protein 1A [K07990]
* EZR (117874802): ezrin [K08007]
* RAPGEF2 (117878482): rap guanine nucleotide exchange factor 2 isoform X1 [K08018]
* RAPGEF6 (117881301): Rap guanine nucleotide exchange factor 6 [K08020]
* PTPRZ1 (117876391): receptor-type tyrosine-protein phosphatase zeta [K08114; EC 3.1.3.48]
* TRIO (117872782): triple functional domain protein isoform X1 [K08810; EC 2.7.11.1]
* ANK2 (117877998): ankyrin-2 [K09255]
* ANK3 (117880972): ankyrin-3 [K09259]
* MYH9 (117880971): myosin-9 [K10352]
* MYH11 (117883705): myosin-11 isoform X1 [K10352]
* MYH10 (117887422): myosin-10 isoform X1 [K10352]
* DYNLL2 (117867466): dynein light chain LC8-type [K10418]
* DYNLL1 (117888077): dynein light chain LC8-type [K10418]
* MAP2 (117884897): microtubule-associated protein 2 [K10430]
* 117888991: myosin light polypeptide 6-like [K12751]
* 117889044: myosin light polypeptide 6 isoform X1 [K12751]
* MYL9 (117885774): myosin regulatory light polypeptide 9 [K12755]
* MYL12B (117873376): myosin regulatory light chain 12B [K12757]
* CD2AP (117875361): CD2-associated protein [K13738]
* DOK1 (117878313): docking protein 1 [K14752]
* RIMS1 (117875180): regulating synaptic membrane exocytosis protein 1 [K15291]
* ERC1 (117882468): ELKS/Rab6-interacting/CAST family member 1 isoform X1 [K16072]
* TIGIT (117875801): T-cell immunoreceptor with Ig and ITIM domains [K16350]
* LRFN5 (117876219): leucine-rich repeat and fibronectin type-III domain-containing protein 5 [K16358]
* 117888774: leucine-rich repeat and fibronectin type-III domain-containing protein 5 [K16358]
* LRRC4B (117888388): netrin-G3 ligand [K16360]
* CRTAM (117868567): cytotoxic and regulatory T-cell molecule [K16361]
* GLDN (117884318): gliomedin [K16364]
* IQGAP1 (117883548): ras GTPase-activating-like protein IQGAP1 [K16848]
* ACTR2 (117874276): actin-related protein 2 isoform X1 [K17260]
* 117880761: actin-related protein 2-B-like [K17260]
* MBP (117873289): myelin basic protein [K17269]
* PRKCQ (117874380): protein kinase C theta type isoform X1 [K18052; EC 2.7.11.13]
* NPHS2 (117881657): podocin [K18268]
* ACTR3B (117872027): actin-related protein 3B isoform X1 [K18584]
* ACTR3 (117884880): actin-related protein 3 [K18584]
* PMP22 (117887336): peripheral myelin protein 22 [K19289]
* PRKCB (117884391): protein kinase C beta type isoform X1 [K19662; EC 2.7.11.13]
* PRKCG (117870501): protein kinase C gamma type [K19663; EC 2.7.11.13]
* NCK2 (117870741): NCK adaptor protein 2 [K19862]
* MTSS1 (117873805): protein MTSS 1 isoform X1 [K20128]
* DOK2 (117872991): docking protein 2 [K20234]
* GRIP1 (117877598): glutamate receptor-interacting protein 1 isoform X1 [K20251]
* GRIP2 (117879739): glutamate receptor-interacting protein 2 isoform X1 [K20251]
* CASKIN1 (117883686): caskin-1 isoform X1 [K21952]
* CASKIN2 (117887487): caskin-2 isoform X1 [K21952]
* WASL (117876137): neural Wiskott-Aldrich syndrome protein isoform X1 [K23612]
* SPTBN2 (117879877): spectrin beta, non-erythrocytic 2 [K23932]
* EPB41L3 (117873368): band 4.1-like protein 1/2/3 [K23961]
* EPB41L2 (117874940): band 4.1-like protein 1/2/3 [K23961]
* EPB41L1 (117886339): band 4.1-like protein 1/2/3 [K23961]
* MPP3 (117869368): MAGUK p55 subfamily member 3 [K24049]
* NPHS1 (117869828): nephrin [K24496]
* 117873610: myelin P2 protein [K24977]
* SLITRK1 (117870865): SLIT and NTRK-like protein 1 [K25832]
* SLITRK2 (117882866): SLIT and NTRK-like protein 2 [K25833]
* SLITRK3 (117882843): SLIT and NTRK-like protein 3 [K25834]
* SLITRK5 (117870861): SLIT and NTRK-like protein 5 [K25836]
* SLITRK6 (117870863): SLIT and NTRK-like protein 6 [K25837]
* KIRREL3 (117868636): Kirrel/Neph family protein [K25874]
* KIRREL1 (117869572): Kirrel/Neph family protein [K25874]
* KIRREL2 (117869802): Kirrel/Neph family protein [K25874]
* PPFIA4 (117875952): liprin-alpha-4 isoform X1 [K26226]
* PPFIA1 (117877032): liprin-alpha-1 isoform X1 [K26226]
* PPFIA2 (117878170): liprin-alpha-2 isoform X1 [K26226]
* JAML (117868535): junctional adhesion molecule-like [K28137]
* PALS2 (117872313): MAGUK p55 subfamily member 6 [K28619]
* LRRTM4 (117872936): leucine-rich repeat transmembrane neuronal protein 4 isoform X1 [K28622]

The pathway described above: IgSF CAM signaling - Trachemys scripta elegans (red-eared slider)
KEGG pathway tst04517
